Arginine biosynthesis - Aeromicrobium sp. A1-2
KEGG pathway aeb00220
Organism: Aeromicrobium sp. A1-2 (Prokaryotes > Bacteria > Actinomycetota > Aeromicrobium)
Projected from a reference pathway through KEGG orthologs, so not all of it need apply to this organism.
Class: Metabolism > Amino acid metabolism

[Ornithine biosynthesis, glutamate => ornithine (module M00028, complete in this genome)]
Step 1: L-Glutamate => N-Acetyl-L-glutamate. Acetyl-CoA + L-Glutamate <=> CoA + N-Acetyl-L-glutamate (R00259, EC 2.3.1.1). Catalysed by glutamate N-acetyltransferase / amino-acid N-acetyltransferase: C6I20_08850; N-acetylglutamate synthase: C6I20_11430.
Step 2: N-Acetyl-L-glutamate => N-Acetyl-L-glutamate 5-phosphate. ATP + N-Acetyl-L-glutamate <=> ADP + N-Acetyl-L-glutamate 5-phosphate (R02649, EC 2.7.2.8). Catalysed by acetylglutamate kinase: argB (C6I20_08845).
Step 3: N-Acetyl-L-glutamate 5-phosphate => N-Acetyl-L-glutamate 5-semialdehyde. N-Acetyl-L-glutamate 5-semialdehyde + Orthophosphate + NADP+ <=> N-Acetyl-L-glutamate 5-phosphate + NADPH + H+ (R03443, EC 1.2.1.38). Catalysed by N-acetyl-gamma-glutamyl-phosphate reductase: C6I20_08855.
Step 4: N-Acetyl-L-glutamate 5-semialdehyde => N-Acetylornithine. N-Acetylornithine + 2-Oxoglutarate <=> N-Acetyl-L-glutamate 5-semialdehyde + L-Glutamate (R02283, EC 2.6.1.11). Catalysed by acetylornithine/N-succinyldiaminopimelate aminotransferase: C6I20_08840.
Step 5: N-Acetylornithine => L-Ornithine. N-Acetylornithine + H2O <=> Acetate + L-Ornithine (R00669, EC 3.5.1.16). Catalysed by acetylornithine deacetylase: C6I20_16270. Alternatively: N-Acetylornithine + L-Glutamate <=> L-Ornithine + N-Acetyl-L-glutamate (R02282, EC 2.3.1.35). Catalysed by glutamate N-acetyltransferase / amino-acid N-acetyltransferase: C6I20_08850.

[Ornithine-ammonia cycle (module M00978, complete in this genome)]
Step 1: Ammonia => L-Glutamine. ATP + L-Glutamate + Ammonia <=> ADP + Orthophosphate + L-Glutamine (R00253, EC 6.3.1.2). Catalysed by glutamine synthetase: C6I20_05085, glnA (C6I20_05350).
Step 2: L-Glutamine => Carbamoyl phosphate. 2 ATP + L-Glutamine + HCO3- + H2O <=> 2 ADP + Orthophosphate + L-Glutamate + Carbamoyl phosphate (R00575, EC 6.3.5.5). Catalysed by carbamoyl-phosphate synthase large subunit: carB (C6I20_09015); carbamoyl-phosphate synthase small subunit: C6I20_09020.
Step 3: Carbamoyl phosphate => L-Citrulline. Carbamoyl phosphate + L-Ornithine <=> Orthophosphate + L-Citrulline (R01398, EC 2.1.3.3). Catalysed by ornithine carbamoyltransferase: argF (C6I20_03720), argF (C6I20_08835).
Step 4: L-Citrulline => N-(L-Arginino)succinate. ATP + L-Citrulline + L-Aspartate <=> AMP + Diphosphate + N-(L-Arginino)succinate (R01954, EC 6.3.4.5). Catalysed by argininosuccinate synthase: C6I20_08860.
Step 5: N-(L-Arginino)succinate => L-Arginine. N-(L-Arginino)succinate <=> Fumarate + L-Arginine (R01086, EC 4.3.2.1). Catalysed by argininosuccinate lyase: argH (C6I20_08825).
Step 6: L-Arginine => CO2 + Ammonia. L-Arginine + 2 H2O <=> L-Ornithine + CO2 + 2 Ammonia (R13308, EC 3.5.3.27). Catalysed by arginine dihydrolase: C6I20_01610.

[Further reactions]
- N-Acetyl-L-citrulline => L-Citrulline. N-Acetyl-L-citrulline + H2O <=> Acetate + L-Citrulline (R09107, EC 3.5.1.16). Catalysed by acetylornithine deacetylase: C6I20_16270.
- L-Glutamate <=> Ammonia. L-Glutamate + NAD+ + H2O <=> 2-Oxoglutarate + Ammonia + NADH + H+ (R00243, EC 1.4.1.3). Catalysed by glutamate dehydrogenase (NAD(P)+): C6I20_02420.
- Ammonia <=> Carbamoyl phosphate. ATP + Ammonia + HCO3- <=> ADP + Carbamoyl phosphate + H2O (R00150, EC 2.7.2.2). Catalysed by carbamate kinase: arcC (C6I20_03725).
- L-Glutamate <=> Ammonia. L-Glutamate + NADP+ + H2O <=> 2-Oxoglutarate + Ammonia + NADPH + H+ (R00248, EC 1.4.1.3, 1.4.1.4). Catalysed by glutamate dehydrogenase (NAD(P)+): C6I20_02420; glutamate dehydrogenase (NADP+): C6I20_05190.
- L-Arginine <=> L-Citrulline. L-Arginine + H2O <=> L-Citrulline + Ammonia (R00552, EC 3.5.3.6). Catalysed by arginine deiminase: C6I20_03715, C6I20_15150.
- L-Glutamine => Ammonia. L-Glutamine + H2O <=> L-Glutamate + Ammonia (R00256, EC 3.5.1.2, 6.3.5.5). Catalysed by glutaminase: C6I20_07285; carbamoyl-phosphate synthase large subunit: carB; carbamoyl-phosphate synthase small subunit: C6I20_09020; phosphoribosylformylglycinamidine synthase subunit PurQ / glutaminase: C6I20_13865.
- 2-Oxoglutarate => L-Glutamate. L-Alanine + 2-Oxoglutarate <=> Pyruvate + L-Glutamate (R00258, EC 2.6.1.2). Catalysed by alanine-synthesizing transaminase: C6I20_05755.

[Modules complete in this genome]
- Ornithine biosynthesis, glutamate => ornithine (M00028)
- Arginine biosynthesis, ornithine => arginine (M00844)
- Ornithine-ammonia cycle (M00978)
